# Flavobacterium columnare F2S17

Carbohydrate-active enzymes of this genome, by CAZy family (locus or protein name [GenBank protein]).
Taxonomy ID: 996
Lineage: cellular organisms; Bacteria; Pseudomonadati; FCB group; Bacteroidota/Chlorobiota group; Bacteroidota; Flavobacteriia; Flavobacteriales; Flavobacteriaceae; Flavobacterium
Glycoside Hydrolases (GH) in 15 proteins; GlycosylTransferases (GT) in 50 proteins; Polysaccharide Lyases (PL) in 3 proteins; Carbohydrate Esterases (CE) in 5 proteins; Carbohydrate-Binding Modules (CBM) in 8 proteins

GH3 (1): HUE53_10600 [QOH22320.1]
GH5 (1): HUE53_07765 [QOH21827.1]
GH13 (1): HUE53_05430 [QOH23023.1]
GH19 (2): HUE53_02555 [QOH20904.1]; HUE53_05485 [QOH21423.1]
GH23 (1): HUE53_01960 [QOH20793.1]
GH23+CBM50+CBM50+CBM50+CBM50 (1): HUE53_07315 [QOH21748.1]
GH25 (1): HUE53_03415 [QOH21042.1]
GH73 (1): HUE53_13075 [QOH22770.1]
GH73+CBM50 (1): HUE53_02645 [QOH20922.1]
GH104 (1): HUE53_00210 [QOH20474.1]
GH163 (1): HUE53_05135 [QOH21358.1]
GH166 (1): HUE53_04460 [QOH21232.1]
GH171 (1): HUE53_09890 [QOH23072.1]
GH191 (1): HUE53_12020 [QOH22584.1]
GT2 (20): HUE53_03470 [QOH21052.1]; HUE53_03465 [QOH21051.1]; HUE53_10665 [QOH22333.1]; HUE53_08950 [QOH22040.1]; HUE53_11890 [QOH22559.1]; HUE53_01080 [QOH20631.1]; HUE53_02000 [QOH20801.1]; HUE53_00750 [QOH20569.1]; HUE53_07750 [QOH21824.1]; HUE53_11875 [QOH22556.1]; HUE53_03510 [QOH21059.1]; HUE53_02835 [QOH20957.1]; HUE53_11895 [QOH22560.1]; HUE53_07965 [QOH21859.1]; HUE53_00740 [QOH20567.1]; HUE53_03545 [QOH21066.1]; HUE53_04610 [QOH21261.1]; HUE53_05145 [QOH21360.1]; HUE53_11990 [QOH22578.1]; HUE53_06120 [QOH21532.1]
GT4 (10): HUE53_13570 [QOH22866.1]; HUE53_03440 [QOH21046.1]; HUE53_03600 [QOH21076.1]; HUE53_03475 [QOH21053.1]; HUE53_04470 (PelF) [QOH23018.1]; HUE53_00735 [QOH20566.1]; HUE53_10605 (BshA) [QOH22321.1]; HUE53_03520 [QOH21061.1]; HUE53_03450 [QOH21048.1]; HUE53_03460 [QOH21050.1]
GT5 (1): HUE53_08905 (fragment) [QOH23061.1]
GT9 (1): HUE53_08005 [QOH21864.1]
GT19 (1): HUE53_05355 (LpxB) [QOH21400.1]
GT28 (1): HUE53_04965 (MurG) [QOH21328.1]
GT30 (1): HUE53_09645 [QOH22164.1]
GT51 (4): HUE53_08870 [QOH22025.1]; HUE53_07160 (MtgA) [QOH21721.1]; HUE53_04230 (PbpC) [QOH21197.1]; HUE53_07720 [QOH21818.1]
GT119 (2): HUE53_05295 [QOH21388.1]; HUE53_04970 [QOH21329.1]
GTnc (9): HUE53_03530 [QOH21063.1]; HUE53_11880 [QOH22557.1]; HUE53_00320 [QOH20492.1]; HUE53_11065 [QOH22409.1]; HUE53_03515 [QOH21060.1]; HUE53_01300 [QOH20674.1]; HUE53_07770 [QOH21828.1]; HUE53_03615 [QOH21079.1]; HUE53_08150 [QOH21892.1]
PL8 (1): HUE53_07940 [QOH21854.1]
PL9 (1): HUE53_04430 [QOH21227.1]
PLnc (1): HUE53_01700 (fragment) [QOH20747.1]
CE4 (2): HUE53_09575 [QOH22156.1]; HUE53_04640 [QOH21266.1]
CE11 (1): HUE53_00525 [QOH20528.1]
CE14 (1): HUE53_13685 (Bshb1) [QOH22881.1]
CBM32 (2): HUE53_08015 [QOH21866.1]; HUE53_04100 [QOH21172.1]
CBM50+CBM50+CBM50 (1): HUE53_02235 [QOH20846.1]
CBM50+CBM50+CBM50+CBM50 (2): HUE53_11820 [QOH22547.1]; HUE53_11825 [QOH22548.1]
CBM114+CE26 (1): HUE53_04450 [QOH21230.1]